Organism: Cryobacterium arcticum. Proteins placed by automatic annotation (unreviewed entries).

Sub-pathway: 2-dehydro-3-deoxy-D-gluconate from pectin
Step 4 of 5: 5-dehydro-4-deoxy-D-glucuronate isomerase (EC 5.3.1.17). Genes: kduI (PA27867_1388, A0A1B1BI83), kduI (CTB96_03105, A0A318A0Y4), kduI (CTB96_04305, A0A318A1G7)
  5-dehydro-4-deoxy-D-glucuronate = 3-deoxy-D-glycero-2,5-hexodiulosonate [RHEA:23896]

Pathway: pectin degradation (glycan metabolism) in Cryobacterium arcticum.
